One subsystem of AGORA2 Veillonella magna DSM 19857, a genome-scale metabolic model of Veillonella magna DSM 19857, version 2.01: 14 reactions and 13 genes.

1. ATP phosphoribosyltransferase, EC 2.4.2.17
   ATP + 5-Phospho-alpha-D-ribose 1-diphosphate => Diphosphate + 1-(5-Phosphoribosyl)-ATP  (cytosol)
   Genes: G344_RS0100955
   MetaNetX MNXR68424

2. phosphoribosyl-ATP pyrophosphatase, EC 3.6.1.31
   H2O + 1-(5-Phosphoribosyl)-ATP => H+ + Diphosphate + 1-(5-Phosphoribosyl)-AMP  (cytosol)
   Genes: G344_RS0100920 and G344_RS0100920
   MetaNetX MNXR4426

3. phosphoribosyl-AMP cyclohydrolase, EC 3.5.4.19
   H2O + 1-(5-Phosphoribosyl)-AMP => 1-(5-Phosphoribosyl)-5-[(5-phosphoribosylamino)methylideneamino]imidazole-4-carboxamide  (cytosol)
   Genes: G344_RS0100920 and G344_RS0100920
   MetaNetX MNXR4424

4. 1-(5-phosphoribosyl)-5-[(5-phosphoribosylamino)methylideneamino)imidazole-4-carboxamide isomerase, EC 5.3.1.16
   1-(5-Phosphoribosyl)-5-[(5-phosphoribosylamino)methylideneamino]imidazole-4-carboxamide <=> 5-[(5-phospho-1-deoxyribulos-1-ylamino)methylideneamino]-1-(5-phosphoribosyl)imidazole-4-carboxamide  (cytosol)
   Genes: G344_RS0100930
   MetaNetX MNXR4439

5. Imidazole-glycerol-3-phosphate synthase, EC 2.4.2.-
   L-glutamine + 5-[(5-phospho-1-deoxyribulos-1-ylamino)methylideneamino]-1-(5-phosphoribosyl)imidazole-4-carboxamide => 5-Amino-1-(5-Phospho-D-ribosyl)imidazole-4-carboxamide + D-erythro-1-(Imidazol-4-yl)glycerol 3-phosphate + L-glutamate + H+  (cytosol)
   Genes: G344_RS0100925 and G344_RS0100935
   MetaNetX MNXR31741

6. imidazoleglycerol-phosphate dehydratase, EC 4.2.1.19
   D-erythro-1-(Imidazol-4-yl)glycerol 3-phosphate => H2O + 3-(Imidazol-4-yl)-2-oxopropyl phosphate  (cytosol)
   Genes: G344_RS0100940
   MetaNetX MNXR3090

7. Histidinol-phosphate aminotransferase (EC 2.6.1.9)
   2-Oxoglutarate + L-Histidinol phosphate <=> L-glutamate + 3-(Imidazol-4-yl)-2-oxopropyl phosphate  (cytosol)
   Genes: G344_RS0100945 and unknown gene
   MetaNetX MNXR31722

8. L-histidinol:NAD+ oxidoreductase
   L-Histidinol + NAD+ <=> H+ + L-Histidinal + NADH  (cytosol)
   Genes: G344_RS0100950
   MetaNetX MNXR58251

9. L-histidinal:NAD+ oxidoreductase
   H2O + L-Histidinal + NAD+ => 2 H+ + L-histidine + NADH  (cytosol)
   Genes: G344_RS0100950
   MetaNetX MNXR59227

10. Histidase, EC 4.3.1.3
   L-histidine => Ammonium + Urocanate  (cytosol)
   Genes: G344_RS0105215
   MetaNetX MNXR83116

11. Urocanase, EC 4.2.1.49
   H2O + Urocanate => 4-Imidazolone-5-propanoate  (cytosol)
   Genes: G344_RS0105195
   KEGG R02914; MetaNetX MNXR105150

12. Imidazolonepropionase, EC 3.5.2.7
   4-Imidazolone-5-propanoate + H2O => N-Formimidoyl-L-glutamate + H+  (cytosol)
   Genes: G344_RS0105200
   Rhea 23663; KEGG R02288; MetaNetX MNXR100896

13. Imidazole Acetaldeyde Dehydrogenase, EC 1.2.1.3
   H2O + imidazole-4-acetaldehyde + NAD+ => 2 H+ + imidazol-4-ylacetate + NADH  (cytosol)
   Genes: G344_RS0102460
   Rhea 31062; KEGG R04065; MetaNetX MNXR95745

14. iad[c] amidohydrolase, EC 3.5.1.4
   H2O + Indole-3-acetamide => indole-3-acetate + Ammonium  (cytosol)
   Genes: G344_RS0100790
   MetaNetX MNXR81679

Genes: G344_RS0100955, G344_RS0105215, G344_RS0100950, G344_RS0100945, G344_RS0100925, G344_RS0100935, G344_RS0100940, G344_RS0102460, G344_RS0100790, G344_RS0105200, G344_RS0100920, G344_RS0100930, G344_RS0105195

Subsystem: Histidine metabolism